EMBL GEMs Lactobacillus wasatchensis WDC04: Lipids
Organism: Lactobacillus wasatchensis WDC04
5 reactions and 1 gene.
The model file names no subsystems; reactions are grouped by the subsystem or pathway that their identifiers have in BiGG, VMH, KEGG or MetaCyc, so a group may be only a fragment of its pathway.

1. Acetyl CoA C acyltransferase  decanoyl CoA, EC 2.3.1.16
   Acetyl-CoA + Decanoyl CoA <-> 3-Oxododecanoyl-CoA + Coenzyme A  (cytosol)

2. Acetyl CoA C acyltransferase  dodecanoyl CoA
   Acetyl-CoA + Dodecanoyl CoA n C120CoA <-> 3-Oxotetradecanoyl-CoA + Coenzyme A  (cytosol)

3. Acyl CoA dehydrogenase  2 methylbutnoyl CoA, EC 1.3.99.2
   O2 + 2 2-Methylbutanoyl-CoA -> 2 H2O + 2 Trans-2-Methylbut-2-enoyl-CoA  (cytosol)

4. Acyl CoA dehydrogenase  decanoyl CoA, EC 1.1.1, 1.3.99.3
   Nicotinamide adenine dinucleotide + Decanoyl CoA <-> Trans-Dec-2-enoyl-CoA + H+ + Nicotinamide adenine dinucleotide - reduced  (cytosol)
   Genes: WP_044011235.1

5. Acyl CoA dehydrogenase  dodecanoyl CoA
   Nicotinamide adenine dinucleotide + Dodecanoyl CoA n C120CoA <-> H+ + Nicotinamide adenine dinucleotide - reduced + Trans Dodec 2 enoyl CoA  (cytosol)
   Genes: WP_044011235.1